A KEGG organism pathway
Organism: Kluyvera cryocrescens (Prokaryotes > Bacteria > Enterobacteria > Kluyvera)
Genes are placed on KEGG's reference pathway by orthology. The organism may not use every step.

Genes
  RIN60_14800: major capsid protein [K26961]
  RIN60_14805: head decoration protein [K26962]
  RIN60_14810: S49 family peptidase [K21511; EC 3.4.21.-]
  RIN60_14820: gpW family protein [K26964]
  RIN60_14825: phage terminase large subunit family protein [K21512; EC 3.1.21.4]
  RIN60_14830: terminase small subunit [K22014]
  gpFI (RIN60_14795): DNA-packaging protein FI [K26965]
  RIN60_14790: head-tail joining protein [K26966]
  RIN60_14785: phage tail protein [K26967]
  RIN60_14780: phage minor tail U family protein [K26968]
  RIN60_14775: phage tail tube protein [K26969]
  RIN60_14770: phage minor tail protein G [K26970]

The pathway described above: Virion - Bacteriophage lambda - Kluyvera cryocrescens
KEGG pathway kcy03258
Class: Genetic Information Processing > Information processing in viruses
